41447 (GEMsforTrophicLevels): Transport reactions (part 17 of 18)
Organism: Seriola dumerili
3912 reactions and 704 genes.

3578. HMR 9619
   creatinine [extracellular] + H+ [extracellular] -> creatinine [cytosol] + H+ [cytosol]
   Genes: LOC111218002 or LOC111217944 or LOC111234470 or slc47a1 or LOC111232300 or LOC111232297 or slc47a3

3579. HMR_2116
   vitamin D3 [cytosol] + H+ [inner mitochondria] -> H+ [mitochondria] + vitamin D3 [mitochondria]
   Genes: fosl1a

3580. Vitamin D3 Transport from Mitochondria
   vitamin D3 [mitochondria] -> vitamin D3 [cytosol]

3581. Vitamin D3 Transport in Mitochondria
   vitamin D3 [cytosol] -> vitamin D3 [mitochondria]

3582. HMR 2127
   calcitriol [cytosol] <-> calcitriol [mitochondria]

3583. HMR_2141, EC 1.14.13.126
   calcitriol + H+ + NADPH + O2 -> calcitetrol + H2O + NADP+  (mitochondria)
   Genes: cyp24a1

3584. HMR_4743
   5-aminolevulinate [cytosol] <-> 5-aminolevulinate [mitochondria]

3585. HMR_6332
   ATP [mitochondria] + dADP [cytosol] -> ATP [cytosol] + dADP [mitochondria]
   Genes: slc25a19
   Evidence: PMID 14598172

3586. HMR_7804
   dADP [mitochondria] + dCDP [cytosol] <-> dADP [cytosol] + dCDP [mitochondria]
   Genes: slc25a19

3587. HMR_6335
   ADP [mitochondria] + dADP [cytosol] -> ADP [cytosol] + dADP [mitochondria]
   Genes: slc25a19
   Evidence: PMID 14598172

3588. HMR_7806
   dADP [mitochondria] + dGDP [cytosol] <-> dADP [cytosol] + dGDP [mitochondria]
   Genes: slc25a19

3589. HMR_7812
   dADP [cytosol] + dUDP [mitochondria] <-> dADP [mitochondria] + dUDP [cytosol]
   Genes: slc25a19

3590. HMR_7820
   dADP [cytosol] + dTDP [mitochondria] <-> dADP [mitochondria] + dTDP [cytosol]
   Genes: slc25a19

3591. HMR_7831
   dADP [mitochondria] + dUTP [cytosol] -> dADP [cytosol] + dUTP [mitochondria]
   Genes: slc25a19

3592. HMR_7838
   dADP [mitochondria] + dTTP [cytosol] -> dADP [cytosol] + dTTP [mitochondria]
   Genes: slc25a19

3593. HMR_7844
   dADP [mitochondria] + dCTP [cytosol] -> dADP [cytosol] + dCTP [mitochondria]
   Genes: slc25a19

3594. HMR_7847
   dADP [mitochondria] + dGTP [cytosol] -> dADP [cytosol] + dGTP [mitochondria]
   Genes: slc25a19

3595. HMR_7854
   dADP [mitochondria] + dATP [cytosol] -> dADP [cytosol] + dATP [mitochondria]
   Genes: slc25a19

3596. HMR_7808
   dTDP [cytosol] + dUDP [mitochondria] <-> dTDP [mitochondria] + dUDP [cytosol]
   Genes: slc25a19

3597. HMR_7818
   dGDP [cytosol] + dTDP [mitochondria] <-> dGDP [mitochondria] + dTDP [cytosol]
   Genes: slc25a19

3598. HMR_7810
   dGDP [cytosol] + dUDP [mitochondria] <-> dGDP [mitochondria] + dUDP [cytosol]
   Genes: slc25a19

3599. HMR_7824
   dCDP [mitochondria] + dGDP [cytosol] <-> dCDP [cytosol] + dGDP [mitochondria]
   Genes: slc25a19

3600. HMR_7814
   dCDP [cytosol] + dUDP [mitochondria] <-> dCDP [mitochondria] + dUDP [cytosol]
   Genes: slc25a19

3601. HMR_7822
   dCDP [cytosol] + dTDP [mitochondria] <-> dCDP [mitochondria] + dTDP [cytosol]
   Genes: slc25a19

3602. HMR_7830
   dATP [cytosol] + dCDP [mitochondria] -> dATP [mitochondria] + dCDP [cytosol]
   Genes: slc25a19

3603. HMR_7825
   ADP [mitochondria] + dCDP [cytosol] -> ADP [cytosol] + dCDP [mitochondria]
   Genes: slc25a19

3604. HMR_7832
   dCDP [mitochondria] + dUTP [cytosol] -> dCDP [cytosol] + dUTP [mitochondria]
   Genes: slc25a19

3605. HMR_7826
   ATP [mitochondria] + dCDP [cytosol] -> ATP [cytosol] + dCDP [mitochondria]
   Genes: slc25a19

3606. HMR_7840
   dCDP [mitochondria] + dTTP [cytosol] -> dCDP [cytosol] + dTTP [mitochondria]
   Genes: slc25a19

3607. HMR_7841
   dCDP [mitochondria] + dCTP [cytosol] -> dCDP [cytosol] + dCTP [mitochondria]
   Genes: slc25a19

3608. HMR_7852
   dCDP [mitochondria] + dGTP [cytosol] -> dCDP [cytosol] + dGTP [mitochondria]
   Genes: slc25a19

3609. HMR_7815
   ATP [mitochondria] + dTDP [cytosol] -> ATP [cytosol] + dTDP [mitochondria]
   Genes: slc25a19

3610. HMR_7827
   dTDP [mitochondria] + dUTP [cytosol] -> dTDP [cytosol] + dUTP [mitochondria]
   Genes: slc25a19

3611. HMR_7816
   ADP [mitochondria] + dTDP [cytosol] -> ADP [cytosol] + dTDP [mitochondria]
   Genes: slc25a19

3612. HMR_7836
   dTDP [mitochondria] + dTTP [cytosol] -> dTDP [cytosol] + dTTP [mitochondria]
   Genes: slc25a19

3613. HMR_7856
   dTDP [cytosol] <-> dTDP [nucleus]

3614. HMR_7848
   dATP [cytosol] + dTDP [mitochondria] -> dATP [mitochondria] + dTDP [cytosol]
   Genes: slc25a19

3615. HMR_7850
   dGTP [cytosol] + dTDP [mitochondria] -> dGTP [mitochondria] + dTDP [cytosol]
   Genes: slc25a19

3616. HMR_6334
   ATP [mitochondria] + dUDP [cytosol] -> ATP [cytosol] + dUDP [mitochondria]
   Genes: slc25a19
   Evidence: PMID 14598172

3617. HMR_7828
   dUDP [mitochondria] + dUTP [cytosol] -> dUDP [cytosol] + dUTP [mitochondria]
   Genes: slc25a19

3618. HMR_6337
   ADP [mitochondria] + dUDP [cytosol] -> ADP [cytosol] + dUDP [mitochondria]
   Genes: slc25a19
   Evidence: PMID 14598172

3619. HMR_7835
   dTTP [cytosol] + dUDP [mitochondria] -> dTTP [mitochondria] + dUDP [cytosol]
   Genes: slc25a19

3620. HMR_7858
   dUDP [cytosol] <-> dUDP [nucleus]

3621. HMR_7839
   dATP [cytosol] + dUDP [mitochondria] -> dATP [mitochondria] + dUDP [cytosol]
   Genes: slc25a19

3622. HMR_7842
   dCTP [cytosol] + dUDP [mitochondria] -> dCTP [mitochondria] + dUDP [cytosol]
   Genes: slc25a19

3623. HMR_7849
   dGTP [cytosol] + dUDP [mitochondria] -> dGTP [mitochondria] + dUDP [cytosol]
   Genes: slc25a19

3624. HMR_7829
   dGDP [mitochondria] + dUTP [cytosol] -> dGDP [cytosol] + dUTP [mitochondria]
   Genes: slc25a19

3625. HMR_6333
   ATP [mitochondria] + dGDP [cytosol] -> ATP [cytosol] + dGDP [mitochondria]
   Genes: slc25a19
   Evidence: PMID 14598172

3626. HMR_7837
   dGDP [mitochondria] + dTTP [cytosol] -> dGDP [cytosol] + dTTP [mitochondria]
   Genes: slc25a19

3627. HMR_6336
   ADP [mitochondria] + dGDP [cytosol] -> ADP [cytosol] + dGDP [mitochondria]
   Genes: slc25a19
   Evidence: PMID 14598172

3628. HMR_7843
   dCTP [cytosol] + dGDP [mitochondria] -> dCTP [mitochondria] + dGDP [cytosol]
   Genes: slc25a19

3629. HMR_7851
   dGDP [mitochondria] + dGTP [cytosol] -> dGDP [cytosol] + dGTP [mitochondria]
   Genes: slc25a19

3630. HMR_7853
   dATP [cytosol] + dGDP [mitochondria] -> dATP [mitochondria] + dGDP [cytosol]
   Genes: slc25a19

3631. HMR 9179
   D-ornithine [cytosol] <-> D-ornithine [peroxisome]

3632. Transport of Ornithine, Peroxisomal
   D-ornithine [peroxisome] + H+ [cytosol] <-> D-ornithine [cytosol] + H+ [peroxisome]
   Evidence: PMID 12807890

3633. HMR_5424
   N-acetylneuraminate [cytosol] <-> N-acetylneuraminate [nucleus]

3634. HMR_8828
   PI pool [cytosol] <-> PI pool [nucleus]

3635. HMR_8894
   GMP [cytosol] <-> GMP [nucleus]

3636. HMR_7196
   H+ [cytosol] + N-acetylneuraminate [cytosol] <-> H+ [lysosome] + N-acetylneuraminate [lysosome]
   Genes: slc37a4b or slc17a5

3637. HMR 7727
   GMP [cytosol] <-> GMP [lysosome]

3638. HMR_6577
   PI pool [cytosol] <-> PI pool [Golgi apparatus]

3639. HMR_7331
   GMP [cytosol] <-> GMP [Golgi apparatus]

3640. HMR_7733
   GDP-L-fucose [cytosol] + GMP [Golgi apparatus] <-> GDP-L-fucose [Golgi apparatus] + GMP [cytosol]
   Genes: slc35c1

3641. HMR_1672
   7alpha-hydroxycholest-4-en-3-one [cytosol] <-> 7alpha-hydroxycholest-4-en-3-one [endoplasmic reticulum]
   Evidence: PMID 12543708

3642. Active Transport
   7alpha-hydroxycholest-4-en-3-one [endoplasmic reticulum] + ATP [endoplasmic reticulum] + H2O [endoplasmic reticulum] -> 7alpha-hydroxycholest-4-en-3-one [cytosol] + ADP [endoplasmic reticulum] + H+ [endoplasmic reticulum] + Pi [endoplasmic reticulum]
   Evidence: PMID 12543708

3643. Transport of 7Alpha-Hydroxycholest-4-En-3-One, Active Transport
   7alpha-hydroxycholest-4-en-3-one [cytosol] + ATP [cytosol] + H2O [cytosol] -> ADP [cytosol] + H+ [cytosol] + Pi [cytosol] + 7alpha-hydroxycholest-4-en-3-one [extracellular]
   Genes: abcc10 or LOC111222681 or abcc6a or LOC111238747 or abcc2
   Evidence: PMID 19498215

3644. Transport of 7Alpha-Hydroxycholest-4-En-3-One, Sodium Symport
   7alpha-hydroxycholest-4-en-3-one [cytosol] + Na+ [cytosol] <-> Na+ [extracellular] + 7alpha-hydroxycholest-4-en-3-one [extracellular]
   Genes: LOC111225764 or slc10a1
   Evidence: PMID 19498215

3645. HMR_5203
   apoB100 [cytosol] -> apoB100 [endoplasmic reticulum]
   Evidence: PMID 12006608

3646. HMR_5207
   apoC1 [cytosol] -> apoC1 [endoplasmic reticulum]
   Evidence: PMID 12006608

3647. HMR_5209
   apoC2 [cytosol] -> apoC2 [endoplasmic reticulum]
   Evidence: PMID 12006608

3648. HMR_5210
   apoC3 [cytosol] -> apoC3 [endoplasmic reticulum]
   Evidence: PMID 12006608

3649. HMR_5211
   apoE [cytosol] -> apoE [endoplasmic reticulum]
   Evidence: PMID 12006608

3650. HMR_8553
   LTD4 [cytosol] <-> LTD4 [endoplasmic reticulum]

3651. HMR 9177
   etiocholanolone [cytosol] <-> etiocholanolone [endoplasmic reticulum]

3652. Transport of 3Alpha-Hydroxy-5Beta-Androstan-17-One, Endoplasmatic Reticulum
   ATP [cytosol] + etiocholanolone [endoplasmic reticulum] + H2O [cytosol] -> ADP [cytosol] + etiocholanolone [cytosol] + H+ [cytosol] + Pi [cytosol]
   Evidence: PMID 15290871

3653. Transport of Pristanoyl Coenzyme A, Peroxisomal
   Pristanoyl Coenzyme A [peroxisome] <-> Pristanoyl Coenzyme A [cytosol]

3654. Transport of Pristanoylcoa from Cytosol to Peroxisomes.
   ATP [cytosol] + H2O [cytosol] + Pristanoyl Coenzyme A [cytosol] -> ADP [cytosol] + H+ [cytosol] + Pi [cytosol] + Pristanoyl Coenzyme A [peroxisome]
   Genes: abcd3a
   Evidence: PMID 11356164

3655. Phosphatidylserine Scramblase
   PS-LD pool [cytosol] <-> PS-LD pool [Golgi apparatus]
   Evidence: PMID 10856717

3656. Phosphatidylserine Flippase
   ATP [cytosol] + H2O [cytosol] + PS-LD pool [extracellular] -> ADP [cytosol] + H+ [cytosol] + Pi [cytosol] + PS-LD pool [cytosol]
   Genes: atp10a or atp8a1
   Evidence: PMID 10198212, 10856717, 11353404

3657. Phosphatidylserine Flippase
   ATP [cytosol] + H2O [cytosol] + PS-LD pool [cytosol] -> ADP [cytosol] + H+ [cytosol] + Pi [cytosol] + PS-LD pool [mitochondria]
   Genes: atp10a or atp8a1
   Evidence: PMID 10198212, 10856717, 11353404

3658. Transport of Phosphatidylserine, EC 2.7.8.8
   PS-LD pool [extracellular] <-> PS-LD pool [cytosol]

3659. Phosphatidylserine Transport by ABCa1
   ATP [cytosol] + H2O [cytosol] + PS-LD pool [cytosol] -> ADP [cytosol] + H+ [cytosol] + Pi [cytosol] + PS-LD pool [extracellular]
   Genes: LOC111229245 or LOC111233496

3660. Cholesterol Ester Transporter
   cholesterol-ester pool [extracellular] <-> cholesterol-ester pool [cytosol]
   Evidence: PMID 12840657

3661. Transport of Cholesterol Ester
   cholesterol-ester pool [cytosol] -> cholesterol-ester pool [extracellular]

3662. Release of B12 by SIMPle Diffusion
   cobamide-coenzyme [cytosol] -> cobamide-coenzyme [extracellular]

3663. Transport of Adenosylcobalamin into the Intestine
   cobamide-coenzyme [extracellular] -> cobamide-coenzyme [cytosol]
   Genes: amn and cubn

3664. Transport of Glycylproline by the Apical Pept1 Amino Acid Transporters
   H+ [extracellular] + Glycylproline [extracellular] -> H+ [cytosol] + Glycylproline [cytosol]
   Genes: slc15a1a or slc15a1b
   Evidence: PMID 7858848, 14965252, 14977407, 10330047

3665. Transport of Glycylproline
   Glycylproline [cytosol] <-> Glycylproline [extracellular]
   Evidence: PMID 24870542

3666. Transport of Leucylleucine by the Apical Pept1 Amino Acid Transporters
   H+ [extracellular] + Leucylleucine [extracellular] -> H+ [cytosol] + Leucylleucine [cytosol]
   Genes: slc15a1a or slc15a1b
   Evidence: PMID 7858848, 14965252, 14977407, 10330047

3667. Transport of Leucylleucine, Reversible
   Leucylleucine [cytosol] <-> Leucylleucine [extracellular]
   Evidence: PMID 24870542

3668. Transport of Prolylglycine by the Apical Pept1 Amino Acid Transporters
   H+ [extracellular] + L-Prolinylglycine [extracellular] -> H+ [cytosol] + L-Prolinylglycine [cytosol]
   Genes: slc15a1a or slc15a1b
   Evidence: PMID 7858848, 14965252, 14977407, 10330047

3669. Transport of Prolylglycine
   L-Prolinylglycine [cytosol] <-> L-Prolinylglycine [extracellular]
   Evidence: PMID 24870542

3670. Tanslocation of 1-Alpha, 25-Dihydroxyvitamin D3 to Nucleus
   calcitriol [cytosol] -> calcitriol [nucleus]
   Evidence: PMID 16374421

3671. Vitamin Transport by ABCa4
   ATP [cytosol] + H2O [cytosol] + retinal [extracellular] -> ADP [cytosol] + H+ [cytosol] + Pi [cytosol] + retinal [cytosol]
   Genes: abca4a or LOC111231132

3672. Transport of Retinal
   retinal [cytosol] <-> retinal [extracellular]
   Evidence: PMID 24870542

3673. Transport of O-Propanoylcarnitine
   Na+ [cytosol] + O-propanoylcarnitine [cytosol] -> Na+ [extracellular] + O-propanoylcarnitine [extracellular]
   Genes: si:dkey-166k12.1 or si:dkey-119m7.4 or LOC111234296 or oatx

3674. Transport of O-Propanoylcarnitine, Sodium Symport
   O-propanoylcarnitine [cytosol] <-> O-propanoylcarnitine [extracellular]

3675. Transport of O-Propanoylcarnitine
   O-propanoylcarnitine [extracellular] <-> O-propanoylcarnitine [cytosol]

3676. Transport of 6Z,9Z-Octadecadienoylcarnitine
   (6Z,9Z)-octadecadienoylcarnitine [cytosol] + Na+ [cytosol] -> Na+ [extracellular] + (6Z,9Z)-octadecadienoylcarnitine [extracellular]
   Genes: si:dkey-166k12.1 or si:dkey-119m7.4 or LOC111234296 or oatx

3677. Transport of 6Z,9Z-Octadecadienoylcarnitine
   (6Z,9Z)-octadecadienoylcarnitine [extracellular] <-> (6Z,9Z)-octadecadienoylcarnitine [cytosol]

3678. Transport of L-Oleoylcarnitine
   Na+ [cytosol] + octadecenoylcarnitine(5) [cytosol] -> Na+ [extracellular] + octadecenoylcarnitine(5) [extracellular]
   Genes: si:dkey-166k12.1 or si:dkey-119m7.4 or LOC111234296 or oatx

3679. Transport of L-Oleoylcarnitine
   octadecenoylcarnitine(5) [extracellular] <-> octadecenoylcarnitine(5) [cytosol]

3680. Transport of O-Octadecanoyl-R-Carnitine
   Na+ [cytosol] + stearoylcarnitine [cytosol] -> Na+ [extracellular] + stearoylcarnitine [extracellular]
   Genes: si:dkey-166k12.1 or si:dkey-119m7.4 or LOC111234296 or oatx

3681. Transport of O-Octadecanoyl-R-Carnitine
   stearoylcarnitine [extracellular] <-> stearoylcarnitine [cytosol]

3682. Transport of Palmitoleoyl-Carnitine
   Na+ [cytosol] + palmitoleoyl-carnitine [cytosol] -> Na+ [extracellular] + palmitoleoyl-carnitine [extracellular]
   Genes: si:dkey-166k12.1 or si:dkey-119m7.4 or LOC111234296 or oatx

3683. Transport of Palmitoleoyl-Carnitine
   palmitoleoyl-carnitine [extracellular] <-> palmitoleoyl-carnitine [cytosol]

3684. Transport of Elaidic Carnitine, Sodium Symport, EC 3.1.1.4
   (9E)-octadecenoylcarnitine [cytosol] + Na+ [cytosol] <-> Na+ [extracellular] + (9E)-octadecenoylcarnitine [extracellular]

3685. Transport of Elaidic Carnitine by Diffusion
   (9E)-octadecenoylcarnitine [cytosol] <-> (9E)-octadecenoylcarnitine [extracellular]

3686. Transport of Elaidic Carnitine
   (9E)-octadecenoylcarnitine [extracellular] <-> (9E)-octadecenoylcarnitine [cytosol]

3687. Transport of Tetradecanoyl Carnitine, Sodium Symport, EC 3.1.1.4
   Na+ [cytosol] + tetradecenoylcarnitine(5) [cytosol] <-> Na+ [extracellular] + tetradecenoylcarnitine(5) [extracellular]

3688. Transport of Tetradecanoyl Carnitine
   tetradecenoylcarnitine(5) [extracellular] <-> tetradecenoylcarnitine(5) [cytosol]

3689. Transport of 12-Hydroperoxyeicosa-5, 8, 10, 14-Tetraenoate, by FATP, EC 3.1.1.4
   12(S)-HPETE [cytosol] + ATP [cytosol] + H2O [cytosol] -> 12(S)-HPETE [extracellular] + ADP [cytosol] + H+ [cytosol] + Pi [cytosol]
   Evidence: PMID 9831619, 5555776, 23104810

3690. Transport of 12-Hydroperoxyeicosa-5, 8, 10, 14-Tetraenoate, by Diffusion
   12(S)-HPETE [extracellular] -> 12(S)-HPETE [cytosol]
   Evidence: PMID 17494091, 17164132, 8593700

3691. Transport of 15(S)-HPETE, Active Transport, EC 3.1.1.4
   15(S)-HPETE [cytosol] + ATP [cytosol] + H2O [cytosol] -> ADP [cytosol] + H+ [cytosol] + Pi [cytosol] + 15(S)-HPETE [extracellular]
   Evidence: PMID 23104810

3692. Transport of 15(S)-HPETE, Diffusion
   15(S)-HPETE [extracellular] -> 15(S)-HPETE [cytosol]
   Evidence: PMID 17494091, 17164132, 8593700

3693. Transport of 5-Amino-4-Oxopentanoate, Proton Symport, EC 3.1.1.4
   5-aminolevulinate [cytosol] + 2 H+ [cytosol] <-> 2 H+ [extracellular] + 5-aminolevulinate [extracellular]
   Evidence: PMID 11752223

3694. 5-Aminolevulinate Transport in via Proton Symport
   H+ [extracellular] + 5-aminolevulinate [extracellular] -> 5-aminolevulinate [cytosol] + H+ [cytosol]
   Evidence: PMID 21749716

3695. Transport of 11, 12-EET, FATP
   11,12-EET [cytosol] + ATP [cytosol] + H2O [cytosol] -> ADP [cytosol] + H+ [cytosol] + Pi [cytosol] + 11,12-EET [extracellular]
   Evidence: PMID 23104810

3696. Transport of 11, 12-EET, Diffusion
   11,12-EET [extracellular] -> 11,12-EET [cytosol]
   Evidence: PMID 17494091, 17164132, 8593700

3697. Transport of 14, 15-EET, Active Transport
   14,15-EET [cytosol] + ATP [cytosol] + H2O [cytosol] -> ADP [cytosol] + H+ [cytosol] + Pi [cytosol] + 14,15-EET [extracellular]
   Evidence: PMID 9831619, 5555776, 23104810

3698. Transport of 14, 15-EET, Diffusion
   14,15-EET [extracellular] -> 14,15-EET [cytosol]
   Evidence: PMID 17494091, 17164132, 8593700

3699. Transport of 12S-HHT, FATP
   12(S)-HHT [cytosol] + ATP [cytosol] + H2O [cytosol] -> ADP [cytosol] + H+ [cytosol] + Pi [cytosol] + 12(S)-HHT [extracellular]
   Evidence: PMID 24653705, 9831619, 5555776, 23104810

3700. Transport of 12S-HHT by Diffusion
   12(S)-HHT [extracellular] -> 12(S)-HHT [cytosol]
   Evidence: PMID 17494091, 17164132, 8593700

3701. Transport of 15-Hydroxy- (8Z, 11Z, 13E)-Eicosatrienoate, Active Transport
   15(S)-HETrE [cytosol] + ATP [cytosol] + H2O [cytosol] -> ADP [cytosol] + H+ [cytosol] + Pi [cytosol] + 15(S)-HETrE [extracellular]
   Evidence: PMID 24653705, 9831619, 5555776, 23104810

3702. Transport of 15-Hydroxy- (8Z, 11Z, 13E)-Eicosatrienoate, Active
   ATP [cytosol] + H2O [cytosol] + 15(S)-HETrE [extracellular] -> 15(S)-HETrE [cytosol] + ADP [cytosol] + H+ [cytosol] + Pi [cytosol]
   Genes: slc27a4 or LOC111229297 or slc27a1a or LOC111221152 or slc27a6
   Evidence: PMID 16868315, 17901542, 17495600

3703. Transport of 15(S)-HEPE, Active Transport
   15(S)-HEPE [cytosol] + ATP [cytosol] + H2O [cytosol] -> ADP [cytosol] + H+ [cytosol] + Pi [cytosol] + 15(S)-HEPE [extracellular]
   Evidence: PMID 24653705, 9831619, 5555776, 23104810

3704. Transport of 15(S)-HEPE, Diffusion
   15(S)-HEPE [extracellular] -> 15(S)-HEPE [cytosol]
   Evidence: PMID 17494091, 17164132, 8593700

3705. Transport of 14, 15-DIHETE, Active Transport
   14,15-DiHETE [cytosol] + ATP [cytosol] + H2O [cytosol] -> ADP [cytosol] + H+ [cytosol] + Pi [cytosol] + 14,15-DiHETE [extracellular]
   Evidence: PMID 24653705, 9831619, 5555776, 23104810

3706. Transport of 14, 15-DIHETE, Diffusion
   14,15-DiHETE [extracellular] -> 14,15-DiHETE [cytosol]
   Evidence: PMID 17494091, 17164132, 8593700

3707. Transport of Bile Acid, Ursodeoxycholate, Active Transport
   ATP [cytosol] + H2O [cytosol] + ursodeoxycholate [cytosol] -> ADP [cytosol] + H+ [cytosol] + Pi [cytosol] + ursodeoxycholate [extracellular]
   Genes: LOC111218898 or LOC111222681 or abcc4 or LOC111222692
   Evidence: PMID 19498215

3708. Ursodeoxycholic acid transport via sodium cotransport
   2 Na+ [extracellular] + ursodeoxycholate [extracellular] -> 2 Na+ [cytosol] + ursodeoxycholate [cytosol]
   Genes: slc10a2 or LOC111225764 or slc10a1
   Evidence: PMID 25210150, 26579438

3709. Secretion of P-Cresol Sulfate
   P-Cresol Sulfate [cytosol] -> P-Cresol Sulfate [extracellular]
   Evidence: PMID 21343587

3710. Uptake of P-Cresol Sulfate
   P-Cresol Sulfate [extracellular] -> P-Cresol Sulfate [cytosol]
   Evidence: PMID 21343587

3711. 3-Hydroxycinnamic Acid Uptake
   3-Hydroxycinnamic Acid [extracellular] -> 3-Hydroxycinnamic Acid [cytosol]
   Evidence: PMID 12904817

3712. 3-Hydroxycinanmic Acid Secretion
   3-Hydroxycinnamic Acid [cytosol] -> 3-Hydroxycinnamic Acid [extracellular]
   Evidence: PMID 12904817

3713. 3-Hydroxyphenylpropionic Acid Uptake
   3-Hydroxyphenylpropionic Acid (3-Hppa) [extracellular] -> 3-Hydroxyphenylpropionic Acid (3-Hppa) [cytosol]
   Evidence: PMID 12904817, 12663291

3714. 3-Hydroxyphenylpropionic Acid Secretion
   3-Hydroxyphenylpropionic Acid (3-Hppa) [cytosol] -> 3-Hydroxyphenylpropionic Acid (3-Hppa) [extracellular]
   Evidence: PMID 12904817, 12663291

3715. Transport of L-Normetanephrine
   normetanephrine [extracellular] <-> normetanephrine [cytosol]
   Evidence: PMID 24870542

3716. L-Normetanephrine Seceretion via Secretory Vesicle (ATP Driven)
   2 ATP [cytosol] + 2 H2O [cytosol] + 3 normetanephrine [cytosol] -> 2 ADP [cytosol] + 2 H+ [cytosol] + 2 Pi [cytosol] + 3 normetanephrine [extracellular]
   Evidence: PMID 21749716

3717. N-Acetylneuraminate Proton Symport, EC 3.1.4.12
   H+ [extracellular] + N-acetylneuraminate [extracellular] -> H+ [cytosol] + N-acetylneuraminate [cytosol]
   Evidence: PMID 21749716

3718. N-Acetylneuraminate Export
   N-acetylneuraminate [cytosol] -> N-acetylneuraminate [extracellular]
   Evidence: PMID 25901891

3719. Transport of 1-Phosphatidyl-1D-Myo-Inositol
   PI pool [cytosol] -> PI pool [extracellular]
   Evidence: PMID 8145081

3720. Transport of 1-Phosphatidyl-1D-Myo-Inositol, Vescicular, EC 3.6.3.44, 3.6.3.1
   PI pool [extracellular] -> PI pool [cytosol]
   Evidence: PMID 10856719

3721. Transport of 1-Palmitoylglycerophosphoinositol
   1-Palmitoylglycerophosphoinositol [cytosol] -> 1-Palmitoylglycerophosphoinositol [extracellular]
   Evidence: PMID 8145081

3722. Transport of 1-Palmitoylglycerophosphoinositol, Vescicular
   1-Palmitoylglycerophosphoinositol [extracellular] -> 1-Palmitoylglycerophosphoinositol [cytosol]
   Evidence: PMID 10856719

3723. Transport of 1-Arachidonoylglycerophosphoinositol
   1-Arachidonoylglycerophosphoinositol [cytosol] -> 1-Arachidonoylglycerophosphoinositol [extracellular]
   Evidence: PMID 8145081

3724. Transport of 1-Arachidonoylglycerophosphoinositol, Vescicular
   1-Arachidonoylglycerophosphoinositol [extracellular] -> 1-Arachidonoylglycerophosphoinositol [cytosol]
   Evidence: PMID 10856719

3725. Transport of 1-Stearoylglycerophosphoinositol
   1-Stearoylglycerophosphoinositol [cytosol] -> 1-Stearoylglycerophosphoinositol [extracellular]
   Evidence: PMID 8145081

3726. Transport of 1-Stearoylglycerophosphoinositol, Vescicular
   1-Stearoylglycerophosphoinositol [extracellular] -> 1-Stearoylglycerophosphoinositol [cytosol]
   Evidence: PMID 10856719

3727. Transport of 1-Docosahexenoylglycerophosphocholine (Delta 4, 7, 10, 13, 16, 19), Sn1-Lpc (22:6), EC 3.6.3.44, 3.6.3.1
   ATP [cytosol] + H2O [cytosol] + 1-Docosahexenoylglycerophosphocholine (Delta 4, 7, 10, 13, 16, 19), Sn1-Lpc (22:6) [cytosol] -> ADP [cytosol] + H+ [cytosol] + Pi [cytosol] + 1-Docosahexenoylglycerophosphocholine (Delta 4, 7, 10, 13, 16, 19), Sn1-Lpc (22:6) [extracellular]
   Genes: atp10a or atp8b1 or abcb4 or LOC111229245 or LOC111233496 or atp8b5b
   Evidence: PMID 9070263, 11355874, 25947375

3728. Transport of 1-Docosahexenoylglycerophosphocholine (Delta 4, 7, 10, 13, 16, 19), Sn1-Lpc (22:6), Vescicular, EC 3.6.3.44, 3.6.3.1
   1-Docosahexenoylglycerophosphocholine (Delta 4, 7, 10, 13, 16, 19), Sn1-Lpc (22:6) [extracellular] -> 1-Docosahexenoylglycerophosphocholine (Delta 4, 7, 10, 13, 16, 19), Sn1-Lpc (22:6) [cytosol]
   Evidence: PMID 10856719

3729. Transport of 2-Linoleoylglycerophosphocholine, EC 3.6.3.44, 3.6.3.1
   ATP [cytosol] + H2O [cytosol] + 2-Linoleoylglycerophosphocholine [cytosol] -> ADP [cytosol] + H+ [cytosol] + Pi [cytosol] + 2-Linoleoylglycerophosphocholine [extracellular]
   Genes: atp10a or atp8b1 or abcb4 or LOC111229245 or LOC111233496 or atp8b5b
   Evidence: PMID 9070263, 11355874, 25947375

3730. Transport of 2-Linoleoylglycerophosphocholine, Vescicular
   2-Linoleoylglycerophosphocholine [extracellular] -> 2-Linoleoylglycerophosphocholine [cytosol]
   Evidence: PMID 10856719

3731. Transport of 2-Oleoylglycerophosphocholine, EC 3.6.3.44, 3.6.3.1
   ATP [cytosol] + H2O [cytosol] + 2-Oleoylglycerophosphocholine [cytosol] -> ADP [cytosol] + H+ [cytosol] + Pi [cytosol] + 2-Oleoylglycerophosphocholine [extracellular]
   Genes: atp10a or atp8b1 or abcb4 or LOC111229245 or LOC111233496 or atp8b5b
   Evidence: PMID 9070263, 11355874, 25947375

3732. Transport of 2-Oleoylglycerophosphocholine, Vescicular
   2-Oleoylglycerophosphocholine [extracellular] -> 2-Oleoylglycerophosphocholine [cytosol]
   Evidence: PMID 10856719

3733. Transport of 2-Stearoylglycerophosphocholine, EC 3.6.3.44, 3.6.3.1
   ATP [cytosol] + H2O [cytosol] + 2-Stearoylglycerophosphocholine [cytosol] -> ADP [cytosol] + H+ [cytosol] + Pi [cytosol] + 2-Stearoylglycerophosphocholine [extracellular]
   Genes: atp10a or atp8b1 or abcb4 or LOC111229245 or LOC111233496 or atp8b5b
   Evidence: PMID 9070263, 11355874, 25947375

3734. Transport of 2-Stearoylglycerophosphocholine, Vescicular
   2-Stearoylglycerophosphocholine [extracellular] -> 2-Stearoylglycerophosphocholine [cytosol]
   Evidence: PMID 10856719

3735. Transport of 1-Arachidonoyl-Glycero-3-Phosphocholine, EC 3.6.3.44, 3.6.3.1
   ATP [cytosol] + H2O [cytosol] + 1-Arachidonoyl-Glycero-3-Phosphocholine [cytosol] -> ADP [cytosol] + H+ [cytosol] + Pi [cytosol] + 1-Arachidonoyl-Glycero-3-Phosphocholine [extracellular]
   Genes: atp10a or atp8b1 or abcb4 or LOC111229245 or LOC111233496 or atp8b5b
   Evidence: PMID 9070263, 11355874, 25947375

3736. Transport of 1-Arachidonoyl-Glycero-3-Phosphocholine, Vescicular
   1-Arachidonoyl-Glycero-3-Phosphocholine [extracellular] -> 1-Arachidonoyl-Glycero-3-Phosphocholine [cytosol]
   Evidence: PMID 10856719

3737. Transport of 1-Docosahexaenoylglycerophosphocholine, EC 3.6.3.44, 3.6.3.1
   ATP [cytosol] + H2O [cytosol] + 1-Docosahexaenoylglycerophosphocholine [cytosol] -> ADP [cytosol] + H+ [cytosol] + Pi [cytosol] + 1-Docosahexaenoylglycerophosphocholine [extracellular]
   Genes: atp10a or atp8b1 or abcb4 or LOC111229245 or LOC111233496 or atp8b5b
   Evidence: PMID 9070263, 11355874, 25947375

3738. Transport of 1-Docosahexaenoylglycerophosphocholine, Vescicular
   1-Docosahexaenoylglycerophosphocholine [extracellular] -> 1-Docosahexaenoylglycerophosphocholine [cytosol]
   Evidence: PMID 10856719

3739. Transport of 1-Eicosadienoylglycerophosphocholine (Delta 11, 14), EC 3.6.3.44, 3.6.3.1
   ATP [cytosol] + H2O [cytosol] + 1-Eicosadienoylglycerophosphocholine (Delta 11,14) [cytosol] -> ADP [cytosol] + H+ [cytosol] + Pi [cytosol] + 1-Eicosadienoylglycerophosphocholine (Delta 11,14) [extracellular]
   Genes: atp10a or atp8b1 or abcb4 or LOC111229245 or LOC111233496 or atp8b5b
   Evidence: PMID 9070263, 11355874, 25947375

3740. Transport of 1-Eicosadienoylglycerophosphocholine (Delta 11, 14), Vescicular
   1-Eicosadienoylglycerophosphocholine (Delta 11,14) [extracellular] -> 1-Eicosadienoylglycerophosphocholine (Delta 11,14) [cytosol]
   Evidence: PMID 10856719

3741. Transport of 1-Eicosatrienoylglycerophosphocholine (Delta 11, 14, 17), EC 3.6.3.44, 3.6.3.1
   ATP [cytosol] + H2O [cytosol] + 1-Eicosatrienoylglycerophosphocholine (Delta 11, 14, 17) [cytosol] -> ADP [cytosol] + H+ [cytosol] + Pi [cytosol] + 1-Eicosatrienoylglycerophosphocholine (Delta 11, 14, 17) [extracellular]
   Genes: atp10a or atp8b1 or abcb4 or LOC111229245 or LOC111233496 or atp8b5b
   Evidence: PMID 9070263, 11355874, 25947375

3742. Transport of 1-Eicosatrienoylglycerophosphocholine (Delta 11, 14, 17), Vescicular
   1-Eicosatrienoylglycerophosphocholine (Delta 11, 14, 17) [extracellular] -> 1-Eicosatrienoylglycerophosphocholine (Delta 11, 14, 17) [cytosol]
   Evidence: PMID 10856719

3743. Transport of 1-Heptadecanoylglycerophosphocholine, EC 3.6.3.44, 3.6.3.1
   ATP [cytosol] + H2O [cytosol] + 1-Heptadecanoylglycerophosphocholine [cytosol] -> ADP [cytosol] + H+ [cytosol] + Pi [cytosol] + 1-Heptadecanoylglycerophosphocholine [extracellular]
   Genes: atp10a or atp8b1 or abcb4 or LOC111229245 or LOC111233496 or atp8b5b
   Evidence: PMID 9070263, 11355874, 25947375

3744. Transport of 1-Heptadecanoylglycerophosphocholine, Vescicular
   1-Heptadecanoylglycerophosphocholine [extracellular] -> 1-Heptadecanoylglycerophosphocholine [cytosol]
   Evidence: PMID 10856719

3745. Transport of 1-Linoleoylglycerophosphocholine (Delta 9, 12), EC 3.6.3.44, 3.6.3.1
   ATP [cytosol] + H2O [cytosol] + 1-Linoleoylglycerophosphocholine (Delta 9,12) [cytosol] -> ADP [cytosol] + H+ [cytosol] + Pi [cytosol] + 1-Linoleoylglycerophosphocholine (Delta 9,12) [extracellular]
   Genes: atp10a or atp8b1 or abcb4 or LOC111229245 or LOC111233496 or atp8b5b
   Evidence: PMID 9070263, 11355874, 25947375

3746. Transport of 1-Linoleoylglycerophosphocholine (Delta 9, 12), Vescicular, EC 3.6.3.44, 3.6.3.1
   1-Linoleoylglycerophosphocholine (Delta 9,12) [extracellular] -> 1-Linoleoylglycerophosphocholine (Delta 9,12) [cytosol]
   Evidence: PMID 10856719

3747. Transport of 1-Myristoylglycerophosphocholine, EC 3.6.3.44, 3.6.3.1
   ATP [cytosol] + H2O [cytosol] + 1-Myristoylglycerophosphocholine [cytosol] -> ADP [cytosol] + H+ [cytosol] + Pi [cytosol] + 1-Myristoylglycerophosphocholine [extracellular]
   Genes: atp10a or atp8b1 or abcb4 or LOC111229245 or LOC111233496 or atp8b5b
   Evidence: PMID 9070263, 11355874, 25947375

3748. Transport of 1-Myristoylglycerophosphocholine, Vescicular
   1-Myristoylglycerophosphocholine [extracellular] -> 1-Myristoylglycerophosphocholine [cytosol]
   Evidence: PMID 10856719

3749. Transport of 1-Pentadecanoylglycerophosphocholine, Sn1-Lpc (15:0), EC 3.6.3.44, 3.6.3.1
   ATP [cytosol] + H2O [cytosol] + 1-Pentadecanoylglycerophosphocholine, Sn1-Lpc (15:0) [cytosol] -> ADP [cytosol] + H+ [cytosol] + Pi [cytosol] + 1-Pentadecanoylglycerophosphocholine, Sn1-Lpc (15:0) [extracellular]
   Genes: atp10a or atp8b1 or abcb4 or LOC111229245 or LOC111233496 or atp8b5b
   Evidence: PMID 9070263, 11355874, 25947375

3750. Transport of 1-Pentadecanoylglycerophosphocholine, Sn1-Lpc (15:0), Vescicular
   1-Pentadecanoylglycerophosphocholine, Sn1-Lpc (15:0) [extracellular] -> 1-Pentadecanoylglycerophosphocholine, Sn1-Lpc (15:0) [cytosol]
   Evidence: PMID 10856719

3751. Transport of 1-Octadeca-Trienoylglycerophosphocholine, Sn1-Lpc (18:3, Delta 9, 12, 15), EC 3.6.3.44, 3.6.3.1
   ATP [cytosol] + H2O [cytosol] + 1-Octadeca-Trienoylglycerophosphocholine, Sn1-Lpc (18:3, Delta 9, 12, 15) [cytosol] -> ADP [cytosol] + H+ [cytosol] + Pi [cytosol] + 1-Octadeca-Trienoylglycerophosphocholine, Sn1-Lpc (18:3, Delta 9, 12, 15) [extracellular]
   Genes: atp10a or atp8b1 or abcb4 or LOC111229245 or LOC111233496 or atp8b5b
   Evidence: PMID 9070263, 11355874, 25947375

3752. Transport of 1-Octadeca-Trienoylglycerophosphocholine, Sn1-Lpc (18:3, Delta 9, 12, 15), Vescicular
   1-Octadeca-Trienoylglycerophosphocholine, Sn1-Lpc (18:3, Delta 9, 12, 15) [extracellular] -> 1-Octadeca-Trienoylglycerophosphocholine, Sn1-Lpc (18:3, Delta 9, 12, 15) [cytosol]
   Evidence: PMID 10856719

3753. Transport of 1-Octadeca-Trienoylglycerophosphocholine, Sn1-Lpc (18:3, Delta 6, 9, 12), EC 3.6.3.44, 3.6.3.1
   ATP [cytosol] + H2O [cytosol] + 1-Octadeca-Trienoylglycerophosphocholine, Sn1-Lpc (18:3, Delta 6, 9, 12) [cytosol] -> ADP [cytosol] + H+ [cytosol] + Pi [cytosol] + 1-Octadeca-Trienoylglycerophosphocholine, Sn1-Lpc (18:3, Delta 6, 9, 12) [extracellular]
   Genes: atp10a or atp8b1 or abcb4 or LOC111229245 or LOC111233496 or atp8b5b
   Evidence: PMID 9070263, 11355874, 25947375

3754. Transport of 1-Octadeca-Trienoylglycerophosphocholine, Sn1-Lpc (18:3, Delta 6, 9, 12), Vescicular
   1-Octadeca-Trienoylglycerophosphocholine, Sn1-Lpc (18:3, Delta 6, 9, 12) [extracellular] -> 1-Octadeca-Trienoylglycerophosphocholine, Sn1-Lpc (18:3, Delta 6, 9, 12) [cytosol]
   Evidence: PMID 10856719

3755. Transport of 1-NoNADecanoylglycerophosphocholine, Sn1-Lpc (19:0), EC 3.6.3.44, 3.6.3.1
   ATP [cytosol] + H2O [cytosol] + 1-Nonadecanoylglycerophosphocholine, Sn1-Lpc (19:0) [cytosol] -> ADP [cytosol] + H+ [cytosol] + Pi [cytosol] + 1-Nonadecanoylglycerophosphocholine, Sn1-Lpc (19:0) [extracellular]
   Genes: atp10a or atp8b1 or abcb4 or LOC111229245 or LOC111233496 or atp8b5b
   Evidence: PMID 9070263, 11355874, 25947375

3756. Transport of 1-NoNADecanoylglycerophosphocholine, Sn1-Lpc (19:0), Vescicular, EC 3.6.3.44, 3.6.3.1
   1-Nonadecanoylglycerophosphocholine, Sn1-Lpc (19:0) [extracellular] -> 1-Nonadecanoylglycerophosphocholine, Sn1-Lpc (19:0) [cytosol]
   Evidence: PMID 10856719

3757. Transport of 1-Eicosenoylglycerophosphocholine (Delta 11) , Sn1-Lpc (20:1), EC 3.6.3.44, 3.6.3.1
   ATP [cytosol] + H2O [cytosol] + 1-Eicosenoylglycerophosphocholine (Delta 11) ,Sn1-Lpc (20:1) [cytosol] -> ADP [cytosol] + H+ [cytosol] + Pi [cytosol] + 1-Eicosenoylglycerophosphocholine (Delta 11) ,Sn1-Lpc (20:1) [extracellular]
   Genes: atp10a or atp8b1 or abcb4 or LOC111229245 or LOC111233496 or atp8b5b
   Evidence: PMID 9070263, 11355874, 25947375

3758. Transport of 1-Eicosenoylglycerophosphocholine (Delta 11) , Sn1-Lpc (20:1), Vescicular, EC 3.6.3.44, 3.6.3.1
   1-Eicosenoylglycerophosphocholine (Delta 11) ,Sn1-Lpc (20:1) [extracellular] -> 1-Eicosenoylglycerophosphocholine (Delta 11) ,Sn1-Lpc (20:1) [cytosol]
   Evidence: PMID 10856719

3759. Transport of 1-Dihomo-Linolenoylglycerophosphocholine (20:3, Delta 8, 11, 14), Lysopc A C20:3, EC 3.6.3.44, 3.6.3.1
   ATP [cytosol] + H2O [cytosol] + 1-Dihomo-Linolenoylglycerophosphocholine (20:3, Delta 8, 11, 14), Lysopc A C20:3 [cytosol] -> ADP [cytosol] + H+ [cytosol] + Pi [cytosol] + 1-Dihomo-Linolenoylglycerophosphocholine (20:3, Delta 8, 11, 14), Lysopc A C20:3 [extracellular]
   Genes: atp10a or atp8b1 or abcb4 or LOC111229245 or LOC111233496 or atp8b5b
   Evidence: PMID 9070263, 11355874, 25947375

3760. Transport of 1-Dihomo-Linolenoylglycerophosphocholine (20:3, Delta 8, 11, 14), Lysopc A C20:3, Vescicular, EC 3.6.3.44, 3.6.3.1
   1-Dihomo-Linolenoylglycerophosphocholine (20:3, Delta 8, 11, 14), Lysopc A C20:3 [extracellular] -> 1-Dihomo-Linolenoylglycerophosphocholine (20:3, Delta 8, 11, 14), Lysopc A C20:3 [cytosol]
   Evidence: PMID 10856719

3761. Transport of 1-Eicosatetraenoylglycerophosphocholine (Delta 8, 11, 14, 17), Sn1-Lpc (20:4), EC 3.6.3.44, 3.6.3.1
   ATP [cytosol] + H2O [cytosol] + 1-Eicosatetraenoylglycerophosphocholine (Delta 8, 11, 14, 17), Sn1-Lpc (20:4) [cytosol] -> ADP [cytosol] + H+ [cytosol] + Pi [cytosol] + 1-Eicosatetraenoylglycerophosphocholine (Delta 8, 11, 14, 17), Sn1-Lpc (20:4) [extracellular]
   Genes: atp10a or atp8b1 or abcb4 or LOC111229245 or LOC111233496 or atp8b5b
   Evidence: PMID 9070263, 11355874, 25947375

3762. Transport of 1-Eicosatetraenoylglycerophosphocholine (Delta 8, 11, 14, 17), Sn1-Lpc (20:4), Vescicular, EC 3.6.3.44, 3.6.3.1
   1-Eicosatetraenoylglycerophosphocholine (Delta 8, 11, 14, 17), Sn1-Lpc (20:4) [extracellular] -> 1-Eicosatetraenoylglycerophosphocholine (Delta 8, 11, 14, 17), Sn1-Lpc (20:4) [cytosol]
   Evidence: PMID 10856719

3763. Transport of 1-Eicosapentenoylglycerophosphocholine (Delta 5, 8, 11, 14, 17), Sn1-Lpc (20:5), EC 3.6.3.44, 3.6.3.1
   ATP [cytosol] + H2O [cytosol] + 1-Eicosapentenoylglycerophosphocholine (Delta 5, 8, 11, 14, 17), Sn1-Lpc (20:5) [cytosol] -> ADP [cytosol] + H+ [cytosol] + Pi [cytosol] + 1-Eicosapentenoylglycerophosphocholine (Delta 5, 8, 11, 14, 17), Sn1-Lpc (20:5) [extracellular]
   Genes: atp10a or atp8b1 or abcb4 or LOC111229245 or LOC111233496 or atp8b5b
   Evidence: PMID 9070263, 11355874, 25947375

3764. Transport of 1-Eicosapentenoylglycerophosphocholine (Delta 5, 8, 11, 14, 17), Sn1-Lpc (20:5), Vescicular, EC 3.6.3.44, 3.6.3.1
   1-Eicosapentenoylglycerophosphocholine (Delta 5, 8, 11, 14, 17), Sn1-Lpc (20:5) [extracellular] -> 1-Eicosapentenoylglycerophosphocholine (Delta 5, 8, 11, 14, 17), Sn1-Lpc (20:5) [cytosol]
   Evidence: PMID 10856719

3765. Transport of 1-Docosatetraenoylglycerophosphocholine (Delta 7, 10, 13, 16), Sn1-Lpc (22:4), EC 3.6.3.44, 3.6.3.1
   ATP [cytosol] + H2O [cytosol] + 1-Docosatetraenoylglycerophosphocholine (Delta 7, 10, 13, 16), Sn1-Lpc (22:4) [cytosol] -> ADP [cytosol] + H+ [cytosol] + Pi [cytosol] + 1-Docosatetraenoylglycerophosphocholine (Delta 7, 10, 13, 16), Sn1-Lpc (22:4) [extracellular]
   Genes: atp10a or atp8b1 or abcb4 or LOC111229245 or LOC111233496 or atp8b5b
   Evidence: PMID 9070263, 11355874, 25947375

3766. Transport of 1-Docosatetraenoylglycerophosphocholine (Delta 7, 10, 13, 16), Sn1-Lpc (22:4), Vescicular, EC 3.6.3.44, 3.6.3.1
   1-Docosatetraenoylglycerophosphocholine (Delta 7, 10, 13, 16), Sn1-Lpc (22:4) [extracellular] -> 1-Docosatetraenoylglycerophosphocholine (Delta 7, 10, 13, 16), Sn1-Lpc (22:4) [cytosol]
   Evidence: PMID 10856719

3767. Transport of 1-Docosapentenoylglycerophosphocholine (Delta 7, 10, 13, 16, 19), Sn1-Lpc (22:5)-W3, EC 3.6.3.44, 3.6.3.1
   ATP [cytosol] + H2O [cytosol] + 1-Docosapentenoylglycerophosphocholine (Delta 7, 10, 13, 16, 19), Sn1-Lpc (22:5)-W3 [cytosol] -> ADP [cytosol] + H+ [cytosol] + Pi [cytosol] + 1-Docosapentenoylglycerophosphocholine (Delta 7, 10, 13, 16, 19), Sn1-Lpc (22:5)-W3 [extracellular]
   Genes: atp10a or atp8b1 or abcb4 or LOC111229245 or LOC111233496 or atp8b5b
   Evidence: PMID 9070263, 11355874, 25947375

3768. Transport of 1-Docosapentenoylglycerophosphocholine (Delta 7, 10, 13, 16, 19), Sn1-Lpc (22:5)-W3, Vescicular, EC 3.6.3.44, 3.6.3.1
   1-Docosapentenoylglycerophosphocholine (Delta 7, 10, 13, 16, 19), Sn1-Lpc (22:5)-W3 [extracellular] -> 1-Docosapentenoylglycerophosphocholine (Delta 7, 10, 13, 16, 19), Sn1-Lpc (22:5)-W3 [cytosol]
   Evidence: PMID 10856719

3769. Transport of 1-Docosapentenoylglycerophosphocholine (Delta 4, 7, 10, 13, 16), Sn1-Lpc (22:5)-W6, EC 3.6.3.44, 3.6.3.1
   ATP [cytosol] + H2O [cytosol] + 1-Docosapentenoylglycerophosphocholine (Delta 4, 7, 10, 13, 16), Sn1-Lpc (22:5)-W6 [cytosol] -> ADP [cytosol] + H+ [cytosol] + Pi [cytosol] + 1-Docosapentenoylglycerophosphocholine (Delta 4, 7, 10, 13, 16), Sn1-Lpc (22:5)-W6 [extracellular]
   Genes: atp10a or atp8b1 or abcb4 or LOC111229245 or LOC111233496 or atp8b5b
   Evidence: PMID 9070263, 11355874, 25947375